AMP biosynthesis via de novo pathway in Corynebacterium genitalium ATCC 33030

Class: Purine metabolism. Proteins placed by automatic annotation (unreviewed entries).

Sub-pathway: AMP from IMP
Step 1 of 2: adenylosuccinate synthase (EC 6.3.4.4). Genes: purA (HMPREF0291_10802, D7W9S7)
  IMP + L-aspartate + GTP = N(6)-(1,2-dicarboxyethyl)-AMP + GDP + phosphate + 2 H(+) [RHEA:15753]
Step 2 of 2: adenylosuccinate lyase (EC 4.3.2.2). Genes: purB (HMPREF0291_10902, D7WA27)
  (2S)-2-[5-amino-1-(5-phospho-beta-D-ribosyl)imidazole-4-carboxamido]succinate = 5-amino-1-(5-phospho-beta-D-ribosyl)imidazole-4-carboxamide + fumarate [RHEA:23920]
  N(6)-(1,2-dicarboxyethyl)-AMP = fumarate + AMP [RHEA:16853]
